Organism: Amycolatopsis keratiniphila. Proteins placed by automatic annotation (unreviewed entries).

Sub-pathway: sn-glycerol 3-phosphate from glycerol
Step 1 of 1: glycerol kinase (EC 2.7.1.30). Genes: glpK (AORI_0921, R4SL93), glpK (AORI_4867, R4T4X9), glpK (AORI_4864, R4TAC7)
  glycerol + ATP = sn-glycerol 3-phosphate + ADP + H(+) [RHEA:21644]

Pathway: glycerol degradation via glycerol kinase pathway (polyol metabolism) in Amycolatopsis keratiniphila.
